Organism: Actinokineospora terrae. Proteins placed by automatic annotation (unreviewed entries).

Sub-pathway: 2-oxobutanoate from pyruvate
Step 1 of 3: (R)-citramalate synthase (EC 2.3.3.21). Genes: SAMN04487818_104242 (A0A1H9QI04)
  pyruvate + acetyl-CoA + H2O = (3R)-citramalate + CoA + H(+) [RHEA:19045]

Sub-pathway: L-isoleucine from 2-oxobutanoate
Step 1 of 4: acetolactate synthase (EC 2.2.1.6). Genes: SAMN04487818_104249 (A0A1H9QG55), SAMN04487818_104250 (A0A1H9QG77)
  2 pyruvate + H(+) = (2S)-2-acetolactate + CO2 [RHEA:25249]
Step 2 of 4: ketol-acid reductoisomerase (NADP(+)) (EC 1.1.1.86); ketol-acid reductoisomerase [NAD(P)(+)] (EC 1.1.1.383). Genes: ilvC (SAMN04487818_104248, A0A1H9QG14)
  (2R)-2,3-dihydroxy-3-methylbutanoate + NADP(+) = (2S)-2-acetolactate + NADPH + H(+) [RHEA:22068]
  (2R,3R)-2,3-dihydroxy-3-methylpentanoate + NADP(+) = (S)-2-ethyl-2-hydroxy-3-oxobutanoate + NADPH + H(+) [RHEA:13493]
Step 3 of 4: dihydroxy-acid dehydratase (EC 4.2.1.9). Genes: ilvD (SAMN04487818_104252, A0A1H9QI91)
  (2R,3R)-2,3-dihydroxy-3-methylpentanoate = (S)-3-methyl-2-oxopentanoate + H2O [RHEA:27694]
  (2R)-2,3-dihydroxy-3-methylbutanoate = 3-methyl-2-oxobutanoate + H2O [RHEA:24809]
Step 4 of 4: branched-chain-amino-acid transaminase (EC 2.6.1.42). Genes: SAMN04487818_113169 (A0A1H9X938)
  L-leucine + 2-oxoglutarate = 4-methyl-2-oxopentanoate + L-glutamate [RHEA:18321]
  L-valine + 2-oxoglutarate = 3-methyl-2-oxobutanoate + L-glutamate [RHEA:24813]
  L-isoleucine + 2-oxoglutarate = (S)-3-methyl-2-oxopentanoate + L-glutamate [RHEA:24801]
Step 4 of 4: branched-chain-amino-acid transaminase (EC 2.6.1.42). Genes: SAMN04487818_102189 (A0A1H9MJQ4)
  L-valine + 2-oxoglutarate = 3-methyl-2-oxobutanoate + L-glutamate [RHEA:24813]
  L-leucine + 2-oxoglutarate = 4-methyl-2-oxopentanoate + L-glutamate [RHEA:18321]
  L-isoleucine + 2-oxoglutarate = (S)-3-methyl-2-oxopentanoate + L-glutamate [RHEA:24801]
Step 4 of 4: branched-chain-amino-acid transaminase (EC 2.6.1.42). Genes: SAMN04487818_104342 (A0A1H9QL32)
  L-valine + 2-oxoglutarate = 3-methyl-2-oxobutanoate + L-glutamate [RHEA:24813]
  L-isoleucine + 2-oxoglutarate = (S)-3-methyl-2-oxopentanoate + L-glutamate [RHEA:24801]
  L-leucine + 2-oxoglutarate = 4-methyl-2-oxopentanoate + L-glutamate [RHEA:18321]

Pathway: L-isoleucine biosynthesis (amino-acid biosynthesis) in Actinokineospora terrae.
